Photosynthesis > photophosphorylation > ATP synthase complex > assembly
Lotus japonicus, MapMan bin assignment (MapMan store resource 543)

Identifier: 1.1.9.3
Parent bin: Photosynthesis > photophosphorylation > ATP synthase complex
Child terms with annotated genes: Photosynthesis > photophosphorylation > ATP synthase complex > assembly > assembly factor (CGL160) (1); Photosynthesis > photophosphorylation > ATP synthase complex > assembly > assembly factor (BFA1) (1); Photosynthesis > photophosphorylation > ATP synthase complex > assembly > assembly factor (BFA3) (1)

Photosynthesis > photophosphorylation > ATP synthase complex > assembly > assembly factor (CGL160) (1):
lotjagi3g1v0250500

Photosynthesis > photophosphorylation > ATP synthase complex > assembly > assembly factor (BFA1) (1):
- lotjagi2g1v0262300

Photosynthesis > photophosphorylation > ATP synthase complex > assembly > assembly factor (BFA3) (1):
lotjagi3g1v0513200
